# Zpz_sc03663.1.g00040.1.am.mk targets (part 10 of 15)

Organism: Zoysia pacifica
Source: PlantRegMap

Genes with the motif in their promoter, continued:
Zpz_sc00406.1.g00010.1.am.mk, Zpz_sc01682.1.g00060.1.sm.mk, Zpz_sc00790.1.g00130.1.am.mk, Zpz_sc00029.1.g01090.1.sm.mk, Zpz_sc02932.1.g00140.1.sm.mkhc, Zpz_sc01793.1.g00030.1.sm.mkhc, Zpz_sc01437.1.g00140.1.sm.mkhc, Zpz_sc00034.1.g00180.1.sm.mk, Zpz_sc00006.1.g00630.1.sm.mk, Zpz_sc00398.1.g00240.1.am.mkhc, Zpz_sc00066.1.g00070.1.sm.mkhc, Zpz_sc03049.1.g00060.1.am.mkhc, Zpz_sc03580.1.g00060.1.es.mkhc, Zpz_sc05077.1.g00030.1.sm.mk, Zpz_sc03884.1.g00040.1.sm.mk, Zpz_sc01684.1.g00100.1.am.mkhc, Zpz_sc00157.1.g00400.1.sm.mkhc, Zpz_sc00068.1.g00200.1.am.mkhc, Zpz_sc04926.1.g00030.1.am.mk, Zpz_sc00562.1.g00220.1.sm.mkhc, Zpz_sc01310.1.g00140.1.sm.mk, Zpz_sc00249.1.g00030.1.am.mk, Zpz_sc00778.1.g00020.1.am.mk, Zpz_sc00003.1.g02110.1.sm.mk, Zpz_sc01025.1.g00170.1.sm.mk,
Zpz_sc01789.1.g00030.1.sm.mkhc, Zpz_sc00121.1.g00690.1.es.mkhc, Zpz_sc01264.1.g00230.1.sm.mkhc, Zpz_sc00296.1.g00120.1.am.mk, Zpz_sc03115.1.g00010.1.sm.mkhc, Zpz_sc03495.1.g00080.1.sm.mk, Zpz_sc01097.1.g00020.1.am.mk, Zpz_sc00309.1.g00430.1.am.mk, Zpz_sc00031.1.g01190.1.sm.mk, Zpz_sc01241.1.g00220.1.am.mk, Zpz_sc01033.1.g00190.1.am.mk, Zpz_sc02359.1.g00050.1.sm.mkhc, Zpz_sc02581.1.g00080.1.am.mk, Zpz_sc00012.1.g00620.1.am.mk, Zpz_sc04626.1.g00010.1.am.mk, Zpz_sc01918.1.g00020.1.am.mk, Zpz_sc02189.1.g00040.1.sm.mkhc, Zpz_sc01053.1.g00070.1.sm.mk, Zpz_sc00628.1.g00240.1.sm.mkhc, Zpz_sc00072.1.g00470.1.sm.mk, Zpz_sc00429.1.g00220.1.am.mk, Zpz_sc00989.1.g00040.1.sm.mk, Zpz_sc00330.1.g00150.1.am.mk, Zpz_sc02677.1.g00060.1.sm.mkhc, Zpz_sc01134.1.g00170.1.es.mkhc,
Zpz_sc00969.1.g00050.1.am.mk, Zpz_sc02668.1.g00070.1.am.mk, Zpz_sc00385.1.g00340.1.sm.mkhc, Zpz_sc02695.1.g00030.1.sm.mk, Zpz_sc00382.1.g00330.1.sm.mk, Zpz_sc03263.1.g00040.1.sm.mkhc, Zpz_sc05811.1.g00010.1.am.mk, Zpz_sc00209.1.g00440.1.sm.mkhc, Zpz_sc00227.1.g00370.1.am.mk, Zpz_sc01218.1.g00050.1.sm.mk, Zpz_sc01156.1.g00140.1.am.mkhc, Zpz_sc03053.1.g00010.1.am.mk, Zpz_sc00031.1.g00760.1.sm.mkhc, Zpz_sc00104.1.g00700.1.sm.mkhc, Zpz_sc00813.1.g00070.1.am.mk, Zpz_sc04263.1.g00010.1.am.mk, Zpz_sc02406.1.g00030.1.am.mk, Zpz_sc00286.1.g00300.1.sm.mkhc, Zpz_sc00762.1.g00020.1.am.mkhc, Zpz_sc01328.1.g00110.1.am.mk, Zpz_sc07608.1.g00010.1.am.mk, Zpz_sc01220.1.g00020.1.sm.mk, Zpz_sc00852.1.g00080.1.sm.mk, Zpz_sc01088.1.g00120.1.sm.mk, Zpz_sc00007.1.g00060.1.am.mk,
Zpz_sc00132.1.g00320.1.am.mk, Zpz_sc03792.1.g00030.1.sm.mkhc, Zpz_sc00887.1.g00200.1.sm.mkhc, Zpz_sc00179.1.g00020.1.am.mk, Zpz_sc00022.1.g00860.1.sm.mk, Zpz_sc00283.1.g00050.1.am.mk, Zpz_sc00635.1.g00160.1.sm.mk, Zpz_sc00703.1.g00210.1.am.mk, Zpz_sc00031.1.g00770.1.sm.mk, Zpz_sc01230.1.g00150.1.sm.mkhc, Zpz_sc00349.1.g00080.1.am.mk, Zpz_sc00196.1.g00500.1.sm.mkhc, Zpz_sc03054.1.g00050.1.am.mk, Zpz_sc03446.1.g00040.1.am.mk, Zpz_sc00036.1.g00250.1.am.mk, Zpz_sc02528.1.g00080.1.sm.mkhc, Zpz_sc01795.1.g00040.1.sm.mk, Zpz_sc00525.1.g00020.1.sm.mkhc, Zpz_sc00035.1.g00650.1.am.mk, Zpz_sc02761.1.g00090.1.sm.mkhc, Zpz_sc02020.1.g00140.1.am.mk, Zpz_sc05105.1.g00010.1.sm.mkhc, Zpz_sc02155.1.g00160.1.sm.mk, Zpz_sc00097.1.g00270.1.sm.mkhc, Zpz_sc00460.1.g00090.1.am.mk,
Zpz_sc00816.1.g00180.1.am.mk, Zpz_sc00838.1.g00060.1.sm.mkhc, Zpz_sc00811.1.g00150.1.sm.mk, Zpz_sc00002.1.g00770.1.am.mk, Zpz_sc03518.1.g00020.1.am.mk, Zpz_sc00157.1.g00410.1.sm.mkhc, Zpz_sc03767.1.g00020.1.sm.mkhc, Zpz_sc01827.1.g00140.1.am.mk, Zpz_sc02321.1.g00050.1.am.mk, Zpz_sc00380.1.g00160.1.es.mkhc, Zpz_sc00350.1.g00320.1.am.mk, Zpz_sc01792.1.g00110.1.am.mk, Zpz_sc03328.1.g00060.1.am.mk, Zpz_sc01365.1.g00120.1.am.mk, Zpz_sc00203.1.g00050.1.sm.mk, Zpz_sc02904.1.g00070.1.sm.mkhc, Zpz_sc05387.1.g00020.1.am.mk, Zpz_sc00001.1.g01420.1.sm.mkhc, Zpz_sc05006.1.g00020.1.am.mk, Zpz_sc05631.1.g00040.1.am.mk, Zpz_sc02016.1.g00200.1.sm.mkhc, Zpz_sc02870.1.g00080.1.am.mk, Zpz_sc00391.1.g00160.1.sm.mk, Zpz_sc00814.1.g00110.1.sm.mkhc, Zpz_sc05203.1.g00030.1.sm.mk,
Zpz_sc01069.1.g00130.1.am.mk, Zpz_sc01413.1.g00070.1.am.mk, Zpz_sc00031.1.g00400.1.sm.mkhc, Zpz_sc00055.1.g00010.1.sm.mk, Zpz_sc04441.1.g00020.1.am.mkhc, Zpz_sc01802.1.g00030.1.sm.mkhc, Zpz_sc00127.1.g00420.1.sm.mkhc, Zpz_sc01084.1.g00050.1.sm.mkhc, Zpz_sc00041.1.g00170.1.am.mk, Zpz_sc02468.1.g00020.1.sm.mkhc, Zpz_sc00868.1.g00080.1.am.mk, Zpz_sc00023.1.g00060.1.am.mk, Zpz_sc01484.1.g00010.1.am.mk, Zpz_sc00058.1.g00630.1.am.mkhc, Zpz_sc00623.1.g00210.1.sm.mk, Zpz_sc00169.1.g00110.1.sm.mkhc, Zpz_sc02052.1.g00110.1.am.mk, Zpz_sc00356.1.g00330.1.sm.mk, Zpz_sc00483.1.g00050.1.sm.mk, Zpz_sc00139.1.g00080.1.am.mk, Zpz_sc00055.1.g00350.1.sm.mkhc, Zpz_sc00026.1.g00770.1.am.mk, Zpz_sc01146.1.g00060.1.am.mk, Zpz_sc01506.1.g00050.1.sm.mk, Zpz_sc01606.1.g00040.1.sm.mkhc,
Zpz_sc02451.1.g00040.1.sm.mkhc, Zpz_sc01675.1.g00070.1.am.mk, Zpz_sc01198.1.g00150.1.am.mk, Zpz_sc01989.1.g00030.1.es.mkhc, Zpz_sc00113.1.g00050.1.am.mk, Zpz_sc00436.1.g00080.1.es.mkhc, Zpz_sc00280.1.g00030.1.sm.mkhc, Zpz_sc00005.1.g00430.1.sm.mk, Zpz_sc00350.1.g00130.1.sm.mkhc, Zpz_sc02676.1.g00080.1.sm.mkhc, Zpz_sc01572.1.g00210.1.sm.mk, Zpz_sc02379.1.g00050.1.sm.mkhc, Zpz_sc00824.1.g00010.1.am.mk, Zpz_sc00335.1.g00070.1.am.mk, Zpz_sc00302.1.g00440.1.sm.mk, Zpz_sc02402.1.g00030.1.sm.mkhc, Zpz_sc03500.1.g00030.1.sm.mkhc, Zpz_sc00134.1.g00540.1.sm.mk, Zpz_sc00062.1.g00750.1.am.mk, Zpz_sc01168.1.g00150.1.sm.mk, Zpz_sc01452.1.g00050.1.sm.mk, Zpz_sc02107.1.g00030.1.am.mk, Zpz_sc00538.1.g00020.1.am.mkhc, Zpz_sc04628.1.g00010.1.am.mk, Zpz_sc01311.1.g00080.1.sm.mkhc,
Zpz_sc03279.1.g00050.1.am.mk, Zpz_sc00521.1.g00280.1.sm.mkhc, Zpz_sc00796.1.g00080.1.sm.mkhc, Zpz_sc01126.1.g00290.1.am.mk, Zpz_sc00282.1.g00490.1.sm.mkhc, Zpz_sc00589.1.g00020.1.sm.mkhc, Zpz_sc01838.1.g00150.1.sm.mk, Zpz_sc00031.1.g01120.1.am.mk, Zpz_sc03335.1.g00020.1.am.mk, Zpz_sc00134.1.g00510.1.sm.mk, Zpz_sc01126.1.g00280.1.am.mk, Zpz_sc04192.1.g00030.1.am.mk, Zpz_sc03881.1.g00050.1.sm.mkhc, Zpz_sc00865.1.g00260.1.sm.mk, Zpz_sc00875.1.g00130.1.sm.mk, Zpz_sc00089.1.g00080.1.sm.mkhc, Zpz_sc00110.1.g00550.1.sm.mkhc, Zpz_sc05093.1.g00020.1.sm.mkhc, Zpz_sc00115.1.g00480.1.sm.mkhc, Zpz_sc04633.1.g00020.1.sm.mk, Zpz_sc01101.1.g00020.1.am.mk, Zpz_sc00057.1.g00480.1.sm.mk, Zpz_sc00292.1.g00200.1.sm.mkhc, Zpz_sc03622.1.g00010.1.sm.mk, Zpz_sc00734.1.g00160.1.am.mk,
Zpz_sc02447.1.g00010.1.am.mk, Zpz_sc00057.1.g00320.1.am.mkhc, Zpz_sc00150.1.g00520.1.sm.mk, Zpz_sc02276.1.g00040.1.sm.mk, Zpz_sc00241.1.g00120.1.am.mk, Zpz_sc00031.1.g00290.1.sm.mkhc, Zpz_sc00735.1.g00090.1.am.mk, Zpz_sc01596.1.g00120.1.am.mk, Zpz_sc00274.1.g00320.1.sm.mkhc, Zpz_sc01112.1.g00210.1.sm.mkhc, Zpz_sc01147.1.g00150.1.am.mk, Zpz_sc00021.1.g00240.1.sm.mk, Zpz_sc01003.1.g00230.1.am.mk, Zpz_sc02698.1.g00030.1.sm.mk, Zpz_sc00559.1.g00260.1.sm.mkhc, Zpz_sc00194.1.g00350.1.sm.mk, Zpz_sc00726.1.g00010.1.am.mk, Zpz_sc00581.1.g00030.1.sm.mkhc, Zpz_sc00142.1.g00610.1.am.mk, Zpz_sc02666.1.g00120.1.sm.mk, Zpz_sc01369.1.g00020.1.sm.mk, Zpz_sc00223.1.g00330.1.sm.mk, Zpz_sc01429.1.g00130.1.am.mk, Zpz_sc00038.1.g00030.1.am.mk, Zpz_sc00346.1.g00170.1.sm.mkhc,
Zpz_sc01077.1.g00100.1.sm.mkhc, Zpz_sc00418.1.g00110.1.sm.mkhc, Zpz_sc00077.1.g00070.1.am.mk, Zpz_sc04569.1.g00030.1.am.mk, Zpz_sc01030.1.g00100.1.am.mk, Zpz_sc00947.1.g00260.1.sm.mkhc, Zpz_sc00197.1.g00260.1.am.mkhc, Zpz_sc02463.1.g00110.1.sm.mkhc, Zpz_sc01674.1.g00040.1.am.mk, Zpz_sc01376.1.g00070.1.am.mk, Zpz_sc00134.1.g00200.1.sm.mk, Zpz_sc00890.1.g00080.1.sm.mkhc, Zpz_sc00048.1.g00390.1.am.mk, Zpz_sc02174.1.g00030.1.sm.mkhc, Zpz_sc02330.1.g00050.1.sm.mkhc, Zpz_sc00309.1.g00290.1.sm.mk, Zpz_sc01987.1.g00100.1.sm.mk, Zpz_sc01017.1.g00150.1.sm.mkhc, Zpz_sc00318.1.g00110.1.sm.mkhc, Zpz_sc02959.1.g00050.1.sm.mk, Zpz_sc02976.1.g00020.1.am.mk, Zpz_sc00412.1.g00430.1.am.mk, Zpz_sc00541.1.g00030.1.am.mk, Zpz_sc00150.1.g00110.1.am.mk, Zpz_sc00373.1.g00310.1.sm.mkhc,
Zpz_sc02088.1.g00180.1.sm.mk, Zpz_sc00011.1.g00610.1.sm.mk, Zpz_sc00501.1.g00350.1.sm.mk, Zpz_sc03269.1.g00050.1.am.mk, Zpz_sc01795.1.g00050.1.am.mk, Zpz_sc00699.1.g00110.1.am.mk, Zpz_sc00659.1.g00130.1.sm.mk, Zpz_sc01720.1.g00010.1.sm.mkhc, Zpz_sc00157.1.g00630.1.am.mkhc, Zpz_sc00452.1.g00020.1.sm.mk, Zpz_sc00906.1.g00070.1.am.mk, Zpz_sc03827.1.g00040.1.sm.mkhc, Zpz_sc00588.1.g00370.1.sm.mkhc, Zpz_sc00802.1.g00170.1.am.mk, Zpz_sc01211.1.g00090.1.sm.mk, Zpz_sc02852.1.g00050.1.sm.mk, Zpz_sc01330.1.g00140.1.am.mk, Zpz_sc03525.1.g00020.1.am.mk, Zpz_sc00425.1.g00250.1.sm.mk, Zpz_sc02647.1.g00060.1.am.mk, Zpz_sc01658.1.g00140.1.am.mkhc, Zpz_sc01482.1.g00200.1.sm.mkhc, Zpz_sc00037.1.g00340.1.sm.mkhc, Zpz_sc00019.1.g00040.1.am.mk, Zpz_sc00429.1.g00030.1.am.mk,
Zpz_sc01641.1.g00050.1.sm.mk, Zpz_sc01163.1.g00100.1.sm.mk, Zpz_sc00476.1.g00230.1.sm.mkhc, Zpz_sc00700.1.g00290.1.am.mk, Zpz_sc03444.1.g00020.1.sm.mk, Zpz_sc01411.1.g00190.1.am.mkhc, Zpz_sc00352.1.g00140.1.am.mk, Zpz_sc00104.1.g00370.1.sm.mkhc, Zpz_sc02135.1.g00020.1.sm.mk, Zpz_sc00526.1.g00210.1.sm.mkhc, Zpz_sc00742.1.g00030.1.sm.mk, Zpz_sc00657.1.g00130.1.sm.mk, Zpz_sc01901.1.g00060.1.sm.mkhc, Zpz_sc00433.1.g00040.1.sm.mk, Zpz_sc00422.1.g00280.1.am.mkhc, Zpz_sc02083.1.g00080.1.sm.mkhc, Zpz_sc02189.1.g00050.1.sm.mk, Zpz_sc00841.1.g00210.1.am.mkhc, Zpz_sc01483.1.g00210.1.am.mk, Zpz_sc00517.1.g00300.1.sm.mk, Zpz_sc00291.1.g00280.1.sm.mk, Zpz_sc01322.1.g00010.1.am.mk, Zpz_sc00119.1.g00260.1.sm.mk, Zpz_sc00389.1.g00130.1.am.mk, Zpz_sc01365.1.g00010.1.am.mk,
Zpz_sc03765.1.g00030.1.am.mk, Zpz_sc00546.1.g00280.1.am.mkhc, Zpz_sc00068.1.g00480.1.am.mk, Zpz_sc00990.1.g00190.1.sm.mkhc, Zpz_sc00740.1.g00010.1.am.mk, Zpz_sc01087.1.g00020.1.am.mk, Zpz_sc01106.1.g00060.1.am.mk, Zpz_sc00820.1.g00170.1.sm.mk, Zpz_sc00510.1.g00030.1.sm.mkhc, Zpz_sc01387.1.g00160.1.am.mk, Zpz_sc01307.1.g00060.1.am.mk, Zpz_sc02256.1.g00090.1.am.mk, Zpz_sc01014.1.g00080.1.am.mk, Zpz_sc00261.1.g00080.1.sm.mk, Zpz_sc00108.1.g00040.1.am.mk, Zpz_sc07706.1.g00010.1.am.mk, Zpz_sc00062.1.g00030.1.sm.mk, Zpz_sc00160.1.g00300.1.am.mk, Zpz_sc00757.1.g00010.1.sm.mk, Zpz_sc00883.1.g00230.1.sm.mkhc, Zpz_sc01611.1.g00110.1.am.mk, Zpz_sc00074.1.g00400.1.sm.mkhc, Zpz_sc00022.1.g00910.1.sm.mkhc, Zpz_sc01270.1.g00050.1.sm.mk, Zpz_sc02629.1.g00040.1.am.mkhc,
Zpz_sc01092.1.g00190.1.sm.mk, Zpz_sc00645.1.g00020.1.am.mk, Zpz_sc05756.1.g00010.1.sm.mk, Zpz_sc00277.1.g00170.1.sm.mk, Zpz_sc02840.1.g00050.1.am.mk, Zpz_sc01282.1.g00020.1.am.mk, Zpz_sc00055.1.g00490.1.am.mk, Zpz_sc00691.1.g00120.1.am.mkhc, Zpz_sc05626.1.g00010.1.am.mk, Zpz_sc02409.1.g00100.1.am.mkhc, Zpz_sc02052.1.g00080.1.sm.mk, Zpz_sc00350.1.g00250.1.sm.mk, Zpz_sc00062.1.g00700.1.am.mkhc, Zpz_sc00280.1.g00100.1.am.mk, Zpz_sc00328.1.g00150.1.am.mk, Zpz_sc00155.1.g00070.1.sm.mk, Zpz_sc00839.1.g00160.1.sm.mkhc, Zpz_sc00286.1.g00400.1.sm.mkhc, Zpz_sc00032.1.g00820.1.am.mk, Zpz_sc02836.1.g00070.1.sm.mk, Zpz_sc00504.1.g00040.1.am.mk, Zpz_sc05603.1.g00020.1.am.mk, Zpz_sc00792.1.g00010.1.am.mk, Zpz_sc01431.1.g00140.1.am.mk, Zpz_sc00150.1.g00170.1.am.mk,
Zpz_sc00636.1.g00260.1.am.mk, Zpz_sc01466.1.g00040.1.sm.mkhc, Zpz_sc00151.1.g00410.1.sm.mk, Zpz_sc03336.1.g00020.1.am.mk, Zpz_sc00850.1.g00150.1.am.mk, Zpz_sc01611.1.g00140.1.am.mk, Zpz_sc02243.1.g00030.1.am.mkhc, Zpz_sc00183.1.g00030.1.sm.mkhc, Zpz_sc00591.1.g00050.1.sm.mkhc, Zpz_sc00017.1.g01470.1.am.mk, Zpz_sc00060.1.g00730.1.es.mkhc, Zpz_sc01163.1.g00230.1.sm.mkhc, Zpz_sc00547.1.g00180.1.sm.mkhc, Zpz_sc01422.1.g00140.1.sm.mkhc, Zpz_sc00029.1.g00500.1.am.mk, Zpz_sc00036.1.g00150.1.sm.mkhc, Zpz_sc01066.1.g00190.1.sm.mk, Zpz_sc00140.1.g00410.1.sm.mkhc, Zpz_sc00671.1.g00080.1.sm.mk, Zpz_sc00800.1.g00040.1.am.mk, Zpz_sc00888.1.g00110.1.am.mk, Zpz_sc00704.1.g00060.1.sm.mkhc, Zpz_sc01410.1.g00030.1.sm.mk, Zpz_sc03337.1.g00050.1.sm.mk, Zpz_sc00509.1.g00140.1.am.mk,
Zpz_sc00292.1.g00020.1.sm.mk, Zpz_sc02369.1.g00040.1.sm.mk, Zpz_sc00036.1.g00740.1.sm.mkhc, Zpz_sc01431.1.g00200.1.sm.mkhc, Zpz_sc00245.1.g00050.1.sm.mk, Zpz_sc00518.1.g00080.1.sm.mkhc, Zpz_sc00578.1.g00010.1.am.mk, Zpz_sc05095.1.g00030.1.sm.mkhc, Zpz_sc00013.1.g00020.1.sm.mkhc, Zpz_sc00065.1.g00220.1.am.mk, Zpz_sc02243.1.g00080.1.am.mk, Zpz_sc01733.1.g00040.1.sm.mk, Zpz_sc01378.1.g00070.1.sm.mk, Zpz_sc01677.1.g00130.1.am.mkhc, Zpz_sc04770.1.g00050.1.am.mk, Zpz_sc10809.1.g00010.1.am.mk, Zpz_sc00262.1.g00050.1.am.mk, Zpz_sc01285.1.g00110.1.am.mk, Zpz_sc02604.1.g00070.1.am.mk, Zpz_sc01008.1.g00260.1.am.mk, Zpz_sc03894.1.g00020.1.am.mkhc, Zpz_sc00629.1.g00220.1.sm.mk, Zpz_sc00774.1.g00280.1.am.mk, Zpz_sc02282.1.g00080.1.am.mk, Zpz_sc00564.1.g00210.1.am.mk,
Zpz_sc01879.1.g00140.1.sm.mkhc, Zpz_sc01047.1.g00150.1.am.mk, Zpz_sc00451.1.g00060.1.am.mk, Zpz_sc01088.1.g00110.1.sm.mkhc, Zpz_sc03029.1.g00010.1.am.mk, Zpz_sc00095.1.g00490.1.sm.mkhc, Zpz_sc00073.1.g00330.1.am.mk, Zpz_sc03062.1.g00110.1.sm.mk, Zpz_sc01698.1.g00050.1.sm.mkhc, Zpz_sc00364.1.g00170.1.sm.mkhc, Zpz_sc01228.1.g00150.1.am.mk, Zpz_sc00591.1.g00030.1.sm.mk, Zpz_sc00236.1.g00180.1.sm.mk, Zpz_sc00974.1.g00020.1.am.mk, Zpz_sc00520.1.g00190.1.sm.mkhc, Zpz_sc01124.1.g00080.1.sm.mkhc, Zpz_sc01643.1.g00050.1.sm.mkhc, Zpz_sc00847.1.g00150.1.am.mk, Zpz_sc04059.1.g00100.1.sm.mk, Zpz_sc00001.1.g03070.1.am.mk, Zpz_sc00626.1.g00150.1.am.mk, Zpz_sc00057.1.g00240.1.es.mkhc, Zpz_sc01224.1.g00010.1.es.mkhc, Zpz_sc02465.1.g00010.1.am.mk, Zpz_sc01618.1.g00190.1.sm.mkhc,
Zpz_sc02642.1.g00080.1.am.mk, Zpz_sc02734.1.g00070.1.am.mk, Zpz_sc01537.1.g00070.1.am.mk, Zpz_sc00074.1.g00040.1.sm.mk, Zpz_sc02717.1.g00080.1.am.mk, Zpz_sc00097.1.g00020.1.am.mk, Zpz_sc00175.1.g00090.1.am.mk, Zpz_sc00001.1.g03430.1.am.mk, Zpz_sc06874.1.g00010.1.am.mk, Zpz_sc00001.1.g01630.1.sm.mk, Zpz_sc00954.1.g00060.1.sm.mk, Zpz_sc01160.1.g00040.1.sm.mk, Zpz_sc00035.1.g00770.1.sm.mk, Zpz_sc01283.1.g00100.1.am.mk, Zpz_sc04141.1.g00040.1.am.mkhc, Zpz_sc00022.1.g00430.1.sm.mkhc, Zpz_sc02564.1.g00060.1.am.mk, Zpz_sc01882.1.g00110.1.sm.mkhc, Zpz_sc00237.1.g00640.1.sm.mk, Zpz_sc02517.1.g00100.1.sm.mkhc, Zpz_sc01457.1.g00010.1.am.mk, Zpz_sc00304.1.g00200.1.am.mk, Zpz_sc00782.1.g00270.1.sm.mkhc, Zpz_sc00291.1.g00190.1.am.mk, Zpz_sc00009.1.g00370.1.am.mk,
Zpz_sc00278.1.g00480.1.sm.mkhc, Zpz_sc01212.1.g00020.1.am.mk, Zpz_sc00606.1.g00340.1.sm.mkhc, Zpz_sc01536.1.g00120.1.sm.mkhc, Zpz_sc00940.1.g00100.1.sm.mkhc, Zpz_sc01677.1.g00060.1.am.mkhc, Zpz_sc00237.1.g00220.1.sm.mk, Zpz_sc00048.1.g00320.1.am.mkhc, Zpz_sc02262.1.g00030.1.sm.mkhc, Zpz_sc00326.1.g00030.1.am.mk, Zpz_sc01142.1.g00170.1.sm.mkhc, Zpz_sc00563.1.g00180.1.sm.mkhc, Zpz_sc00658.1.g00080.1.am.mk, Zpz_sc00887.1.g00040.1.sm.mk, Zpz_sc01069.1.g00070.1.sm.mkhc, Zpz_sc02717.1.g00090.1.sm.mkhc, Zpz_sc01807.1.g00150.1.sm.mkhc, Zpz_sc01894.1.g00020.1.sm.mk, Zpz_sc02111.1.g00030.1.sm.mk, Zpz_sc03609.1.g00020.1.am.mk, Zpz_sc00110.1.g00570.1.am.mk, Zpz_sc00580.1.g00220.1.sm.mkhc, Zpz_sc00254.1.g00150.1.sm.mk, Zpz_sc04109.1.g00020.1.am.mk, Zpz_sc03603.1.g00050.1.sm.mkhc,
Zpz_sc00361.1.g00220.1.sm.mkhc, Zpz_sc01211.1.g00200.1.sm.mkhc, Zpz_sc02633.1.g00050.1.sm.mk, Zpz_sc03385.1.g00010.1.am.mk, Zpz_sc01494.1.g00120.1.am.mkhc, Zpz_sc00440.1.g00070.1.am.mk, Zpz_sc00227.1.g00230.1.am.mkhc, Zpz_sc00373.1.g00350.1.sm.mkhc, Zpz_sc01052.1.g00020.1.sm.mk, Zpz_sc02434.1.g00020.1.sm.mk, Zpz_sc00375.1.g00330.1.sm.mkhc, Zpz_sc00365.1.g00220.1.am.mkhc, Zpz_sc03259.1.g00050.1.sm.mk, Zpz_sc05766.1.g00020.1.am.mk, Zpz_sc04272.1.g00020.1.am.mkhc, Zpz_sc03781.1.g00050.1.am.mk, Zpz_sc00026.1.g01160.1.sm.mkhc, Zpz_sc00930.1.g00180.1.sm.mkhc, Zpz_sc01260.1.g00140.1.sm.mkhc, Zpz_sc01527.1.g00010.1.sm.mkhc, Zpz_sc04109.1.g00050.1.am.mk, Zpz_sc02852.1.g00070.1.sm.mkhc, Zpz_sc00423.1.g00120.1.am.mk, Zpz_sc01723.1.g00090.1.am.mk, Zpz_sc02744.1.g00050.1.sm.mkhc,
Zpz_sc01339.1.g00100.1.sm.mk, Zpz_sc01450.1.g00060.1.sm.mk, Zpz_sc00505.1.g00020.1.am.mk, Zpz_sc00309.1.g00450.1.sm.mkhc, Zpz_sc01056.1.g00020.1.sm.mk, Zpz_sc02067.1.g00060.1.sm.mkhc, Zpz_sc00889.1.g00300.1.am.mkhc, Zpz_sc00992.1.g00060.1.sm.mkhc, Zpz_sc01389.1.g00080.1.am.mk, Zpz_sc01618.1.g00160.1.sm.mk, Zpz_sc00015.1.g00550.1.am.mk, Zpz_sc03977.1.g00010.1.sm.mkhc, Zpz_sc00109.1.g00640.1.sm.mkhc, Zpz_sc01677.1.g00010.1.am.mk, Zpz_sc03333.1.g00090.1.sm.mkhc, Zpz_sc00856.1.g00270.1.am.mkhc, Zpz_sc02617.1.g00030.1.sm.mkhc, Zpz_sc00232.1.g00120.1.am.mk, Zpz_sc00148.1.g00100.1.sm.mkhc, Zpz_sc00164.1.g00120.1.am.mkhc, Zpz_sc00232.1.g00010.1.am.mk, Zpz_sc00057.1.g00520.1.sm.mkhc, Zpz_sc00717.1.g00050.1.am.mk, Zpz_sc00011.1.g00690.1.sm.mkhc, Zpz_sc00341.1.g00130.1.sm.mkhc,
Zpz_sc02243.1.g00160.1.sm.mk, Zpz_sc01263.1.g00040.1.sm.mkhc, Zpz_sc01559.1.g00040.1.sm.mkhc, Zpz_sc00908.1.g00030.1.am.mk, Zpz_sc00692.1.g00080.1.sm.mkhc, Zpz_sc00007.1.g01430.1.sm.mk, Zpz_sc03496.1.g00040.1.sm.mk, Zpz_sc01824.1.g00190.1.am.mkhc, Zpz_sc02510.1.g00070.1.sm.mkhc, Zpz_sc02576.1.g00060.1.am.mkhc, Zpz_sc01881.1.g00030.1.am.mkhc, Zpz_sc03517.1.g00030.1.am.mkhc, Zpz_sc02393.1.g00010.1.am.mk, Zpz_sc02924.1.g00050.1.sm.mk, Zpz_sc00699.1.g00320.1.am.mk, Zpz_sc02516.1.g00040.1.am.mk, Zpz_sc01301.1.g00010.1.am.mk, Zpz_sc04306.1.g00010.1.am.mk, Zpz_sc00035.1.g00860.1.am.mk, Zpz_sc03067.1.g00020.1.sm.mkhc, Zpz_sc00954.1.g00020.1.am.mk, Zpz_sc00528.1.g00230.1.sm.mkhc, Zpz_sc00412.1.g00030.1.am.mk, Zpz_sc00194.1.g00060.1.am.mk, Zpz_sc00257.1.g00250.1.am.mk,
Zpz_sc01225.1.g00050.1.am.mk, Zpz_sc02166.1.g00060.1.sm.mk, Zpz_sc02487.1.g00080.1.sm.mkhc, Zpz_sc02095.1.g00140.1.sm.mkhc, Zpz_sc03981.1.g00050.1.am.mk, Zpz_sc08351.1.g00020.1.am.mk, Zpz_sc03910.1.g00050.1.sm.mk, Zpz_sc02860.1.g00090.1.am.mk, Zpz_sc00499.1.g00180.1.am.mk, Zpz_sc01489.1.g00090.1.sm.mk, Zpz_sc00069.1.g00630.1.sm.mkhc, Zpz_sc00049.1.g00300.1.sm.mkhc, Zpz_sc00220.1.g00050.1.sm.mkhc, Zpz_sc00714.1.g00160.1.am.mk, Zpz_sc06328.1.g00010.1.am.mk, Zpz_sc01280.1.g00040.1.sm.mkhc, Zpz_sc01282.1.g00030.1.sm.mk, Zpz_sc00998.1.g00080.1.am.mk, Zpz_sc04534.1.g00050.1.am.mk, Zpz_sc00871.1.g00120.1.am.mk, Zpz_sc02235.1.g00040.1.am.mk, Zpz_sc00644.1.g00130.1.am.mkhc, Zpz_sc02192.1.g00010.1.sm.mkhc, Zpz_sc02946.1.g00020.1.am.mk, Zpz_sc00666.1.g00210.1.sm.mkhc,
Zpz_sc01592.1.g00030.1.sm.mkhc, Zpz_sc01264.1.g00210.1.am.mk, Zpz_sc00944.1.g00050.1.sm.mk, Zpz_sc01522.1.g00030.1.am.mk, Zpz_sc01027.1.g00030.1.am.mk, Zpz_sc01375.1.g00030.1.sm.mkhc, Zpz_sc00514.1.g00290.1.am.mk, Zpz_sc04850.1.g00010.1.sm.mkhc, Zpz_sc00853.1.g00060.1.am.mk, Zpz_sc01989.1.g00040.1.am.mk, Zpz_sc04731.1.g00010.1.am.mk, Zpz_sc00046.1.g00230.1.sm.mk, Zpz_sc02400.1.g00100.1.sm.mk, Zpz_sc00075.1.g00050.1.sm.mkhc, Zpz_sc03694.1.g00040.1.sm.mkhc, Zpz_sc00186.1.g00150.1.sm.mkhc, Zpz_sc06000.1.g00010.1.am.mk, Zpz_sc00135.1.g00340.1.am.mk, Zpz_sc00501.1.g00190.1.sm.mk, Zpz_sc01224.1.g00070.1.am.mk, Zpz_sc09207.1.g00010.1.am.mk, Zpz_sc00089.1.g00140.1.am.mk, Zpz_sc00459.1.g00250.1.sm.mk, Zpz_sc02441.1.g00020.1.am.mk, Zpz_sc00097.1.g00160.1.sm.mkhc,
Zpz_sc03319.1.g00080.1.am.mk, Zpz_sc00370.1.g00010.1.sm.mkhc, Zpz_sc00800.1.g00050.1.am.mk, Zpz_sc02168.1.g00090.1.sm.mkhc, Zpz_sc00054.1.g00100.1.am.mk, Zpz_sc02362.1.g00070.1.am.mk, Zpz_sc01083.1.g00060.1.sm.mkhc, Zpz_sc00529.1.g00250.1.am.mk, Zpz_sc00928.1.g00150.1.sm.mkhc, Zpz_sc00435.1.g00260.1.sm.mkhc, Zpz_sc01029.1.g00130.1.am.mkhc, Zpz_sc01964.1.g00010.1.sm.mkhc, Zpz_sc01280.1.g00140.1.am.mk, Zpz_sc02096.1.g00040.1.am.mk, Zpz_sc00851.1.g00050.1.sm.mk, Zpz_sc03750.1.g00040.1.am.mk, Zpz_sc00106.1.g00260.1.sm.mkhc, Zpz_sc02350.1.g00050.1.am.mkhc, Zpz_sc00003.1.g02090.1.sm.mkhc, Zpz_sc00086.1.g00490.1.sm.mkhc, Zpz_sc00143.1.g00120.1.sm.mkhc, Zpz_sc04860.1.g00030.1.sm.mk, Zpz_sc00854.1.g00150.1.am.mk, Zpz_sc00007.1.g01630.1.am.mk, Zpz_sc00434.1.g00280.1.sm.mkhc,
Zpz_sc00797.1.g00330.1.sm.mk, Zpz_sc00040.1.g00330.1.sm.mk, Zpz_sc00998.1.g00090.1.sm.mkhc, Zpz_sc00614.1.g00260.1.sm.mk, Zpz_sc00228.1.g00060.1.am.mk, Zpz_sc00662.1.g00050.1.am.mk, Zpz_sc01197.1.g00030.1.sm.mkhc, Zpz_sc00686.1.g00010.1.am.mk, Zpz_sc03147.1.g00050.1.sm.mkhc, Zpz_sc02717.1.g00010.1.am.mk, Zpz_sc01547.1.g00030.1.am.mkhc, Zpz_sc00894.1.g00060.1.am.mkhc, Zpz_sc00149.1.g00270.1.sm.mk, Zpz_sc00232.1.g00220.1.sm.mk, Zpz_sc00950.1.g00080.1.sm.mkhc, Zpz_sc04264.1.g00010.1.sm.mkhc, Zpz_sc06195.1.g00020.1.sm.mkhc, Zpz_sc00237.1.g00690.1.am.mk, Zpz_sc00090.1.g00620.1.am.mk, Zpz_sc00346.1.g00410.1.sm.mk, Zpz_sc01189.1.g00090.1.am.mkhc, Zpz_sc00919.1.g00220.1.am.mk, Zpz_sc00135.1.g00380.1.am.mk, Zpz_sc01562.1.g00070.1.am.mk, Zpz_sc05338.1.g00010.1.am.mk,
Zpz_sc00171.1.g00290.1.sm.mkhc, Zpz_sc01068.1.g00130.1.am.mk, Zpz_sc00130.1.g00140.1.sm.mk, Zpz_sc00134.1.g00270.1.es.mkhc, Zpz_sc00055.1.g00720.1.am.mkhc, Zpz_sc05308.1.g00010.1.am.mk, Zpz_sc01084.1.g00160.1.am.mk, Zpz_sc02594.1.g00090.1.sm.mkhc, Zpz_sc03975.1.g00020.1.sm.mkhc, Zpz_sc00339.1.g00030.1.sm.mkhc, Zpz_sc01784.1.g00160.1.sm.mkhc, Zpz_sc08351.1.g00010.1.am.mk, Zpz_sc04180.1.g00040.1.sm.mk, Zpz_sc00796.1.g00160.1.am.mk, Zpz_sc00145.1.g00340.1.am.mk, Zpz_sc01329.1.g00110.1.sm.mkhc, Zpz_sc02317.1.g00160.1.sm.mkhc, Zpz_sc00013.1.g01170.1.am.mk, Zpz_sc00223.1.g00550.1.sm.mk, Zpz_sc00145.1.g00320.1.sm.mk, Zpz_sc00294.1.g00200.1.am.mk, Zpz_sc00305.1.g00020.1.sm.mkhc, Zpz_sc00391.1.g00230.1.sm.mkhc, Zpz_sc00057.1.g00450.1.am.mkhc, Zpz_sc01026.1.g00220.1.sm.mkhc,
Zpz_sc00026.1.g01190.1.sm.mk, Zpz_sc03545.1.g00010.1.sm.mk, Zpz_sc00304.1.g00100.1.sm.mk, Zpz_sc00198.1.g00130.1.sm.mk, Zpz_sc02066.1.g00080.1.am.mk, Zpz_sc04701.1.g00040.1.am.mk, Zpz_sc00001.1.g00300.1.am.mk, Zpz_sc00811.1.g00100.1.am.mkhc, Zpz_sc03610.1.g00110.1.am.mk, Zpz_sc03244.1.g00070.1.am.mk, Zpz_sc02362.1.g00130.1.sm.mk, Zpz_sc02464.1.g00020.1.sm.mk, Zpz_sc03676.1.g00050.1.am.mk, Zpz_sc02614.1.g00050.1.sm.mkhc, Zpz_sc00982.1.g00090.1.sm.mk, Zpz_sc04099.1.g00040.1.sm.mk, Zpz_sc03644.1.g00030.1.am.mk, Zpz_sc00125.1.g00270.1.am.mk, Zpz_sc01414.1.g00160.1.am.mk, Zpz_sc01124.1.g00120.1.sm.mkhc, Zpz_sc01021.1.g00030.1.am.mk, Zpz_sc00687.1.g00150.1.sm.mkhc, Zpz_sc02493.1.g00060.1.sm.mk, Zpz_sc02552.1.g00020.1.sm.mkhc, Zpz_sc01111.1.g00050.1.am.mkhc,
Zpz_sc00427.1.g00140.1.am.mk, Zpz_sc00118.1.g00190.1.sm.mk, Zpz_sc00745.1.g00230.1.sm.mkhc, Zpz_sc00350.1.g00050.1.sm.mk, Zpz_sc01223.1.g00070.1.sm.mk, Zpz_sc00649.1.g00120.1.sm.mkhc, Zpz_sc00076.1.g00100.1.sm.mk, Zpz_sc06334.1.g00010.1.am.mkhc, Zpz_sc00271.1.g00110.1.sm.mk, Zpz_sc01666.1.g00010.1.sm.mkhc, Zpz_sc00456.1.g00050.1.am.mk, Zpz_sc01134.1.g00210.1.sm.mkhc, Zpz_sc00341.1.g00380.1.am.mkhc, Zpz_sc00169.1.g00360.1.am.mk, Zpz_sc02840.1.g00110.1.am.mk, Zpz_sc03763.1.g00040.1.sm.mkhc, Zpz_sc00127.1.g00300.1.sm.mk, Zpz_sc01784.1.g00010.1.sm.mkhc, Zpz_sc00846.1.g00040.1.sm.mk, Zpz_sc00304.1.g00480.1.am.mk, Zpz_sc00858.1.g00010.1.sm.mk, Zpz_sc01354.1.g00040.1.am.mk, Zpz_sc03885.1.g00030.1.am.mkhc, Zpz_sc01587.1.g00120.1.sm.mkhc, Zpz_sc00223.1.g00510.1.am.mk,
Zpz_sc00932.1.g00220.1.am.mk, Zpz_sc00168.1.g00580.1.am.mk, Zpz_sc00120.1.g00750.1.am.mk, Zpz_sc01595.1.g00080.1.am.mk, Zpz_sc01299.1.g00010.1.am.mk, Zpz_sc00156.1.g00250.1.am.mk, Zpz_sc00923.1.g00100.1.am.mkhc, Zpz_sc00127.1.g00200.1.sm.mkhc, Zpz_sc00529.1.g00170.1.am.mk, Zpz_sc00279.1.g00340.1.am.mk, Zpz_sc00364.1.g00070.1.am.mk, Zpz_sc00192.1.g00360.1.sm.mkhc, Zpz_sc02195.1.g00010.1.am.mk, Zpz_sc02655.1.g00040.1.sm.mk, Zpz_sc01840.1.g00060.1.am.mk, Zpz_sc00004.1.g00330.1.sm.mkhc, Zpz_sc01706.1.g00160.1.sm.mkhc, Zpz_sc01202.1.g00120.1.sm.mk, Zpz_sc03529.1.g00040.1.am.mk, Zpz_sc00060.1.g00130.1.am.mk, Zpz_sc00164.1.g00050.1.sm.mkhc, Zpz_sc00935.1.g00060.1.sm.mkhc, Zpz_sc02443.1.g00080.1.am.mk, Zpz_sc01742.1.g00050.1.sm.mk, Zpz_sc00441.1.g00080.1.es.mkhc,
Zpz_sc00923.1.g00060.1.am.mkhc, Zpz_sc03337.1.g00080.1.am.mk, Zpz_sc00127.1.g00330.1.sm.mk, Zpz_sc04216.1.g00010.1.sm.mkhc, Zpz_sc01830.1.g00120.1.am.mk, Zpz_sc04553.1.g00020.1.am.mk, Zpz_sc03810.1.g00010.1.sm.mk, Zpz_sc01432.1.g00030.1.am.mk, Zpz_sc00377.1.g00010.1.am.mk, Zpz_sc00149.1.g00680.1.sm.mkhc, Zpz_sc01229.1.g00140.1.am.mk, Zpz_sc00761.1.g00210.1.am.mk, Zpz_sc00324.1.g00090.1.am.mk, Zpz_sc00033.1.g00460.1.am.mk, Zpz_sc00158.1.g00170.1.sm.mkhc, Zpz_sc01733.1.g00130.1.es.mkhc, Zpz_sc02224.1.g00080.1.am.mk, Zpz_sc00060.1.g00880.1.sm.mkhc, Zpz_sc06634.1.g00010.1.am.mk, Zpz_sc00003.1.g00840.1.sm.mkhc, Zpz_sc10227.1.g00010.1.am.mk, Zpz_sc04397.1.g00010.1.am.mk, Zpz_sc00341.1.g00300.1.sm.mk, Zpz_sc01704.1.g00040.1.am.mk, Zpz_sc01618.1.g00110.1.sm.mkhc,
Zpz_sc00565.1.g00350.1.am.mk, Zpz_sc00337.1.g00240.1.am.mk, Zpz_sc00010.1.g00050.1.am.mk, Zpz_sc01222.1.g00010.1.sm.mkhc, Zpz_sc03116.1.g00010.1.am.mk, Zpz_sc00486.1.g00160.1.am.mk, Zpz_sc01460.1.g00120.1.am.mkhc, Zpz_sc03449.1.g00040.1.am.mk, Zpz_sc00373.1.g00040.1.am.mk, Zpz_sc00411.1.g00200.1.am.mk, Zpz_sc02735.1.g00050.1.am.mkhc, Zpz_sc00030.1.g00620.1.sm.mkhc, Zpz_sc01217.1.g00080.1.sm.mkhc, Zpz_sc00026.1.g00080.1.sm.mkhc, Zpz_sc01695.1.g00040.1.am.mk, Zpz_sc00016.1.g00300.1.am.mkhc, Zpz_sc04132.1.g00020.1.am.mk, Zpz_sc02162.1.g00060.1.sm.mk, Zpz_sc01236.1.g00190.1.am.mk, Zpz_sc01655.1.g00070.1.sm.mkhc, Zpz_sc03047.1.g00080.1.sm.mk, Zpz_sc01947.1.g00110.1.am.mk, Zpz_sc00356.1.g00310.1.sm.mkhc, Zpz_sc00182.1.g00010.1.am.mkhc, Zpz_sc00665.1.g00260.1.sm.mk,
Zpz_sc00322.1.g00550.1.am.mk, Zpz_sc00466.1.g00040.1.es.mkhc, Zpz_sc02419.1.g00050.1.am.mk, Zpz_sc01796.1.g00120.1.am.mk, Zpz_sc00418.1.g00130.1.sm.mk, Zpz_sc07186.1.g00010.1.am.mk, Zpz_sc00155.1.g00560.1.sm.mk, Zpz_sc02326.1.g00050.1.am.mk, Zpz_sc00668.1.g00100.1.sm.mkhc, Zpz_sc03135.1.g00050.1.am.mk, Zpz_sc01194.1.g00010.1.sm.mkhc, Zpz_sc00889.1.g00320.1.sm.mk, Zpz_sc01216.1.g00070.1.sm.mk, Zpz_sc00385.1.g00020.1.sm.mk, Zpz_sc02867.1.g00030.1.am.mk, Zpz_sc00895.1.g00070.1.sm.mkhc, Zpz_sc01146.1.g00110.1.am.mkhc, Zpz_sc00481.1.g00100.1.sm.mkhc, Zpz_sc00309.1.g00220.1.sm.mkhc, Zpz_sc00854.1.g00310.1.sm.mkhc, Zpz_sc02848.1.g00030.1.sm.mkhc, Zpz_sc01478.1.g00160.1.sm.mk, Zpz_sc03937.1.g00010.1.am.mk, Zpz_sc00393.1.g00200.1.sm.mk, Zpz_sc01658.1.g00050.1.am.mk,
Zpz_sc02416.1.g00050.1.sm.mkhc, Zpz_sc01678.1.g00070.1.am.mk, Zpz_sc00539.1.g00070.1.sm.mkhc, Zpz_sc01923.1.g00050.1.am.mk, Zpz_sc04770.1.g00020.1.am.mk, Zpz_sc00219.1.g00250.1.am.mk, Zpz_sc03694.1.g00030.1.sm.mkhc, Zpz_sc04338.1.g00020.1.am.mk, Zpz_sc00743.1.g00040.1.am.mk, Zpz_sc00838.1.g00280.1.sm.mk, Zpz_sc00206.1.g00410.1.sm.mkhc, Zpz_sc00104.1.g00470.1.am.mk, Zpz_sc01055.1.g00110.1.am.mk, Zpz_sc00868.1.g00100.1.es.mkhc, Zpz_sc01327.1.g00110.1.sm.mkhc, Zpz_sc00973.1.g00140.1.am.mk, Zpz_sc00050.1.g00650.1.sm.mk, Zpz_sc01255.1.g00110.1.sm.mkhc, Zpz_sc00646.1.g00020.1.am.mk, Zpz_sc00432.1.g00050.1.am.mk, Zpz_sc00086.1.g00450.1.sm.mk, Zpz_sc00161.1.g00270.1.sm.mkhc, Zpz_sc00633.1.g00120.1.am.mk, Zpz_sc00800.1.g00090.1.am.mkhc, Zpz_sc02825.1.g00030.1.sm.mkhc,
Zpz_sc00024.1.g00550.1.am.mkhc, Zpz_sc00504.1.g00020.1.sm.mkhc, Zpz_sc00453.1.g00030.1.am.mk, Zpz_sc00119.1.g00060.1.am.mk, Zpz_sc00091.1.g00540.1.sm.mk, Zpz_sc02218.1.g00070.1.sm.mkhc, Zpz_sc00158.1.g00220.1.sm.mkhc, Zpz_sc04365.1.g00020.1.sm.mk, Zpz_sc01540.1.g00180.1.am.mk, Zpz_sc00484.1.g00010.1.am.mk, Zpz_sc00990.1.g00010.1.sm.mkhc, Zpz_sc00868.1.g00210.1.sm.mkhc, Zpz_sc00836.1.g00110.1.sm.mk, Zpz_sc01761.1.g00040.1.sm.mk, Zpz_sc02715.1.g00030.1.sm.mkhc, Zpz_sc03228.1.g00060.1.sm.mkhc, Zpz_sc02409.1.g00150.1.am.mk, Zpz_sc00421.1.g00150.1.sm.mk, Zpz_sc01216.1.g00110.1.am.mk, Zpz_sc00797.1.g00080.1.sm.mk, Zpz_sc00648.1.g00010.1.sm.mk, Zpz_sc00640.1.g00010.1.sm.mk, Zpz_sc01167.1.g00080.1.sm.mkhc, Zpz_sc01999.1.g00090.1.am.mkhc, Zpz_sc00785.1.g00070.1.sm.mk
